Organism: Allium sativum
Source: MapMan bin assignment (PLAZA 5.0)

Genes assigned to this bin (15):
Asa0G03945, Asa1G03973, Asa2G05750, Asa2G01010, Asa1G03246, Asa1G00511, Asa2G07259, Asa6G05778, Asa6G04524, Asa2G02502, Asa6G03796, Asa0G04393, Asa7G03622, Asa7G06888, Asa5G03348

MapMan bin: Protein homeostasis > protein repair > protein-L-isoaspartate methyltransferase
Identifier: 19.5.1
Parent bin: Protein homeostasis > protein repair
